MapMan bin: Protein translocation > mitochondrion > outer mitochondrion membrane SAM insertion system
Species: Carpinus fangiana
Database: MapMan bin assignment (PLAZA 5.0)
Identifier: 23.2.2
Parent bin: Protein translocation > mitochondrion
Child terms with annotated genes: Protein translocation > mitochondrion > outer mitochondrion membrane SAM insertion system > component SAM/Tob55 (1); Protein translocation > mitochondrion > outer mitochondrion membrane SAM insertion system > component Metaxin (1)

Protein translocation > mitochondrion > outer mitochondrion membrane SAM insertion system > component SAM/Tob55 (1):
Cfa001291

Protein translocation > mitochondrion > outer mitochondrion membrane SAM insertion system > component Metaxin (1):
- Cfa013431
